(R)-pantothenate biosynthesis in Niastella yeongjuensis

Class: Cofactor biosynthesis. Proteins placed by automatic annotation (unreviewed entries).

Sub-pathway: (R)-pantoate from 3-methyl-2-oxobutanoate
Step 1 of 2: 3-methyl-2-oxobutanoate hydroxymethyltransferase (EC 2.1.2.11). Genes: panB (A4H97_10095, A0A1V9EFH3)
  (6R)-5,10-methylene-5,6,7,8-tetrahydrofolate + 3-methyl-2-oxobutanoate + H2O = 2-dehydropantoate + (6S)-5,6,7,8-tetrahydrofolate [RHEA:11824]

Sub-pathway: beta-alanine from L-aspartate
Step 1 of 1: aspartate 1-decarboxylase (EC 4.1.1.11). Genes: panD (A4H97_25015, A0A1V9F2R2)
  L-aspartate + H(+) = beta-alanine + CO2 [RHEA:19497]

Sub-pathway: (R)-pantothenate from (R)-pantoate and beta-alanine
Step 1 of 1: pantoate--beta-alanine ligase (AMP-forming) (EC 6.3.2.1). Genes: panC (A4H97_25010, A0A1V9F2R0)
  (R)-pantoate + beta-alanine + ATP = (R)-pantothenate + AMP + diphosphate + H(+) [RHEA:10912]
